Disease: Binge-Eating Disorder
Species: Mus musculus
Database: Rat Genome Database disease ontology annotations
Description: A disorder associated with three or more of the following: eating until feeling uncomfortably full; eating large amounts of food when not physically hungry; eating much more rapidly than normal; eating alone due to embarrassment; feeling of disgust, DEPRESSION, or guilt after overeating. Criteria includes occurrence on average, at least 2 days a week for 6 months. The binge eating is not associated with the regular use of inappropriate compensatory behavior (i.e. purging, excessive exercise, etc.) and does not co-occur exclusively with BULIMIA NERVOSA or ANOREXIA NERVOSA. (From DSM-IV, 1994)
Identifier: DOID:9008953
Synonyms: Binge-Eating Disorders
Parent terms: is a eating disorder
Evidence codes: ISO sequence orthology

Genes annotated directly (5):
- Cnr1 (cannabinoid receptor 1): ISO from CTD PMID:23072421
- Drd2 (dopamine receptor D2): ISO PMID:28821448
- Mc4r (melanocortin 4 receptor): ISO PMID:12646666
- Drd1 (dopamine receptor D1): ISO PMID:28821448
- Drd4 (dopamine receptor D4): ISO PMID:28821448
